Organism: Canicola haemoglobinophilus. Proteins placed by automatic annotation (unreviewed entries).

Sub-pathway: L-leucine from 3-methyl-2-oxobutanoate
Step 1 of 4: 2-isopropylmalate synthase (EC 2.3.3.13). Genes: leuA (NCTC1659_00119, A0A1V4B2W0)
  3-methyl-2-oxobutanoate + acetyl-CoA + H2O = (2S)-2-isopropylmalate + CoA + H(+) [RHEA:21524]
Step 2 of 4: 3-isopropylmalate dehydratase (EC 4.2.1.33). Genes: leuC (NCTC1659_00117, A0A1V4B2V9), leuD1 (NCTC1659_00116, A0A1V4B2Y8)
  (2R,3S)-3-isopropylmalate = (2S)-2-isopropylmalate [RHEA:32287]
Step 3 of 4: 3-isopropylmalate dehydrogenase (EC 1.1.1.85). Genes: leuB (NCTC1659_00118, A0A1V4B2Z5)
  (2R,3S)-3-isopropylmalate + NAD(+) = 4-methyl-2-oxopentanoate + CO2 + NADH [RHEA:32271]
Step 4 of 4: branched-chain-amino-acid transaminase (EC 2.6.1.42). Genes: ilvE (NCTC1659_02218, A0A1V4AZV1)
  L-isoleucine + 2-oxoglutarate = (S)-3-methyl-2-oxopentanoate + L-glutamate [RHEA:24801]
  L-valine + 2-oxoglutarate = 3-methyl-2-oxobutanoate + L-glutamate [RHEA:24813]
  L-leucine + 2-oxoglutarate = 4-methyl-2-oxopentanoate + L-glutamate [RHEA:18321]

Pathway: L-leucine biosynthesis (amino-acid biosynthesis) in Canicola haemoglobinophilus.
